Pathway: Hedgehog signaling pathway - Oncorhynchus kisutch (coho salmon)
KEGG pathway oki04340
Organism: Oncorhynchus kisutch (coho salmon) (Eukaryotes > Animals > Fishes > other Teleostei)
Derived from the reference map by orthology, which does not show that the pathway is active here.
Class: Environmental Information Processing > Signal transduction

The Hedgehog (Hh) signaling pathway has numerous roles in the control of cell proliferation, tissue patterning, stem cell maintenance and development. The primary cilium is an important center for transduction of the Hedgehog signal in vertebrates. In Hh's absence, the Ptch receptor localizes to the cilium, where it inhibits Smo activation. Gli proteins are phosphorylated by PKA, CKI and GSK3B and partially degraded into truncated Gli repressor form (GliR) that suppresses Hh target gene transcription in the nucleus. In Hh's presence, Ptch disappears from the cilium, and activated Smo contributes to the translocation of the protein complex Gli, Sufu, Kif7 to ciliary tip, where Gli dissociates from the negative regulator Sufu. The production of Gli activator form (GliA) occurs and the increased nuclear accumulation of GliA results in activation transcription of Hh target genes.

Interactions and regulation (reference wiring, genes placed by orthology)
  ptch1 group (ptch1, ptch2, 109894934 [PTCH1], 109872322 [PTCH2]) inhibits smo/116366453 [SMO].
  gpr161b activates 3',5'-Cyclic AMP.
  3',5'-Cyclic AMP activates prkacba group (prkacba, 109871709 [PKA], 109874831 [PKA], 109880753 [PKA], 109886804 [PKA], 109898739 [PKA]).
  prkacba group binds csnk1a1 group (csnk1a1, csnk1g2b, csnk1d, csnk1da, 109905049 [CSNK1A], 109866866 [CSNK1G], 109876610 [CSNK1G], 109882229 [CSNK1G], 109889500 [CSNK1G], 109897913 [CSNK1G], 116357801 [CSNK1G], 109888145 [CSNK1D], 116359836 [CSNK1D], 109869937 [CSNK1E], 109884375 [CSNK1E], 109898597 [CSNK1E], 109900002 [CSNK1E]) and 109869785 [GSK3B] group (109869785 [GSK3B], 109870679 [GSK3B], 109890683 [GSK3B], 109906776 [GSK3B]).
  prkacba group activates gli2a group (gli2a, gli2, 109866703 [GLI1], 109890135 [GLI1], 109890624 [GLI2], 109906701 [GLI2], 109899441 [GLI3], 109908822 [GLI3]) by phosphorylation.
  gli2a group binds 109889742 [SUFU]/109899565 [SUFU] and 109888396 [KIF7]/109895234 [KIF7].
  dhh group (dhh, 109875783 [IHH], 109885041 [IHH], 109885758 [IHH], 109878416 [DHH], 109871542 [SHH], 109874701 [SHH], 109899051 [SHH], 109909585 [SHH]) binds 109866515 [DISP1]/109900808 [DISP1].
  hhatla/hhatlb inhibits hhat.
  109882182 [IQCE]/116352791 [IQCE] binds the complex of efcab7 + evc/evc2.
  The complex of arrb1 group (arrb1, arrb2b, 109872453 [ARRB], 109882631 [ARRB], 109892693 [ARRB]) + 109879494 [KIF3A]/109881224 [KIF3A] activates gli2a group.
  109879494 [KIF3A]/109881224 [KIF3A] binds arrb1 group.
  arrb1 group binds gpr161b.
  109880572 [HHIP]/109901298 [HHIP] inhibits dhh group.
  dhh group activates ptch1 group and gas1a group (gas1a, lrp2b, lrp2a, lrp13b, cdon, 109868660 [GAS1], 109888462 [GAS1], 109892391 [GAS1], 116374883 [GAS1], 109866451 [LRP2], 109899261 [BOC], 109909883 [BOC]).
  ptch1 group binds gas1a group.
  megf8/109878882 [MEGF8] inhibits smo/116366453 [SMO].
  109891942 [MGRN1]/109898482 [MGRN1] inhibits smo/116366453 [SMO].
  mosmoa/109869909 [MOSMO]/109900054 [MOSMO] inhibits smo/116366453 [SMO].
  evc/evc2 binds smo/116366453 [SMO].
  smo/116366453 [SMO] inhibits prkacba group.
  smo/116366453 [SMO] binds arrb1 group.
  grk3 binds csnk1a1 group.
  grk3 activates smo/116366453 [SMO].
  csnk1a1 group activates smo/116366453 [SMO] by phosphorylation.
  gli2a group represses expression of gli2a group, ptch1 group, 109880572 [HHIP]/109901298 [HHIP], ccnd1 group (ccnd1, ccnd2a, 109867514 [CCND1], 109889644 [CCND1], 109895467 [CCND1], 109864549 [CCND2], 109867280 [CCND2], 109883676 [CCND2], 109896687 [CCND2], 109897410 [CCND2]) and 109872384 [BCL2] group (109872384 [BCL2], 109874825 [BCL2], 109899300 [BCL2], 109909828 [BCL2]).
  cul1b/109871771 [CUL1]/109874683 [CUL1] binds fbxw11a group (fbxw11a, 109872827 [FBXW1_11], 109878409 [FBXW1_11], 109892548 [FBXW1_11]).
  The complex of cul1b/109871771 [CUL1]/109874683 [CUL1] + fbxw11a group ubiquitinates gli2a group.
  smurf1 group (smurf1, 109865717 [SMURF], 109875959 [SMURF], 109886850 [SMURF], 109892006 [SMURF], 109898663 [SMURF]) ubiquitinates ptch1 group.
  The complex of 109872391 [CUL3] group (109872391 [CUL3], 109876350 [CUL3], 109905363 [CUL3], 109908846 [CUL3]) + 109865582 [SPOP] group (109865582 [SPOP], 109876156 [SPOP], 109878682 [SPOP], 109882227 [SPOP], 109885594 [SPOP]) ubiquitinates 109889742 [SUFU]/109899565 [SUFU].
  109872391 [CUL3] group binds 109865582 [SPOP] group.
  The complex of 109865582 [SPOP] group + 109872391 [CUL3] group ubiquitinates gli2a group.
  gli2a group induces expression of gli2a group, ptch1 group, 109880572 [HHIP]/109901298 [HHIP], ccnd1 group and 109872384 [BCL2] group.

Genes
  csnk1a1 (109864541): casein kinase I isoform X1 [K08957; EC 2.7.11.1]
  109864549: G1/S-specific cyclin-D2 [K10151]
  fbxw11a (109864689): F-box/WD repeat-containing protein 11 isoform X1 [K03362]
  lrp2b (109865177): low-density lipoprotein receptor-related protein 2 [K06233]
  109865582: speckle-type POZ protein [K10523]
  109865717: E3 ubiquitin-protein ligase SMURF2 isoform X1 [K04678; EC 2.3.2.26]
  109866451: low-density lipoprotein receptor-related protein 2 isoform X3 [K06233]
  109866515: protein dispatched 1 [K24680]
  prkacba (109866517): cAMP-dependent protein kinase catalytic subunit beta isoform X1 [K04345; EC 2.7.11.11]
  109866703: zinc finger protein GLI1 [K16797]
  109866866: casein kinase I-like isoform X1 [K08958; EC 2.7.11.1]
  109867280: G1/S-specific cyclin-D2 [K10151]
  109867514: G1/S-specific cyclin-D1 [K04503]
  gli2a (109868181): zinc finger protein GLI2 [K16798]
  109868660: growth arrest-specific 1 [K06232]
  dhh (109869479): indian hedgehog protein [K11990]
  109869785: glycogen synthase kinase-3 beta isoform X1 [K03083; EC 2.7.11.26]
  109869909: modulator of smoothened protein [K23663]
  109869937: casein kinase I-like [K08960; EC 2.7.11.1]
  csnk1d (109870115): casein kinase I isoform X1 [K08959; EC 2.7.11.1]
  109870679: glycogen synthase kinase-3 beta-like isoform X1 [K03083; EC 2.7.11.26]
  lrp2a (109871228): low-density lipoprotein receptor-related protein 2 isoform X1 [K06233]
  gli2 (109871276): zinc finger protein GLI2 isoform X1 [K16798]
  gpr161b (109871416): G-protein coupled receptor 161 [K08439]
  109871542: tiggy-winkle hedgehog protein-like [K11988]
  109871709: cAMP-dependent protein kinase catalytic subunit beta-like isoform X1 [K04345; EC 2.7.11.11]
  109871771: cullin-1 [K03347]
  109872322: patched 2 [K11101]
  109872384: apoptosis regulator Bcl-2-like [K02161]
  109872391: cullin-3 isoform X2 [K03869]
  109872453: arrestin red cell [K04439]
  109872827: F-box/WD repeat-containing protein 11-like [K03362]
  109874683: cullin-1-like isoform X2 [K03347]
  109874701: tiggy-winkle hedgehog protein-like [K11988]
  109874825: apoptosis regulator Bcl-2-like [K02161]
  109874831: cAMP-dependent protein kinase catalytic subunit beta isoform X1 [K04345; EC 2.7.11.11]
  hhatla (109874832): protein-cysteine N-palmitoyltransferase HHAT-like protein [K24679]
  scube2 (109874897): signal peptide, CUB and EGF-like domain-containing protein 2 [K24706]
  ptch2 (109875463): patched 2 [K11101]
  109875783: indian hedgehog B protein-like [K11989]
  109875959: E3 ubiquitin-protein ligase SMURF2-like isoform X1 [K04678; EC 2.3.2.26]
  109876156: speckle-type POZ protein-like A isoform X1 [K10523]
  109876350: cullin-3-like [K03869]
  mosmoa (109876364): modulator of smoothened protein [K23663]
  109876610: casein kinase I isoform X1 [K08958; EC 2.7.11.1]
  csnk1da (109876714): casein kinase I [K08959; EC 2.7.11.1]
  smo (109876766): smoothened homolog [K06226]
  lrp13b (109876922): low-density lipoprotein receptor-related protein 2-like isoform X1 [K06233]
  109878409: F-box/WD repeat-containing protein 11 isoform X2 [K03362]
  109878416: indian hedgehog protein-like [K11990]
  109878682: speckle-type POZ protein [K10523]
  109878882: multipile epidermal growth factor-like domains protein 8 [K23664]
  109879494: kinesin family member 3A [K10394]
  109880572: hedgehog interacting protein [K06231]
  109880753: cAMP-dependent protein kinase catalytic subunit alpha-like isoform X1 [K04345; EC 2.7.11.11]
  109881224: kinesin family member 3A [K10394]
  grk3 (109881237): LOW QUALITY PROTEIN: beta-adrenergic receptor kinase 2-like [K00910; EC 2.7.11.15]
  109882182: IQ domain-contaning protein E [K24677]
  109882227: speckle-type POZ protein [K10523]
  109882229: casein kinase I isoform X1 [K08958; EC 2.7.11.1]
  109882631: beta-arrestin-2-like [K04439]
  arrb1 (109883079): beta-arrestin-1 [K04439]
  109883676: G1/S-specific cyclin-D2 [K10151]
  cdon (109883735): cell adhesion molecule-related/down-regulated by oncogenes [K20033]
  109884375: casein kinase I isoform X2 [K08960; EC 2.7.11.1]
  gas1a (109884560): growth arrest-specific 1 [K06232]
  109885041: indian hedgehog B protein-like [K11989]
  hhatlb (109885123): protein-cysteine N-palmitoyltransferase HHAT-like protein [K24679]
  109885594: speckle-type POZ protein-like A [K10523]
  109885758: indian hedgehog B protein-like [K11989]
  ccnd1 (109885836): G1/S-specific cyclin-D1 [K04503]
  109886804: cAMP-dependent protein kinase catalytic subunit alpha-like [K04345; EC 2.7.11.11]
  109886850: LOW QUALITY PROTEIN: E3 ubiquitin-protein ligase SMURF1-like [K04678; EC 2.3.2.26]
  109888145: casein kinase I isoform X1 [K08959; EC 2.7.11.1]
  109888396: kinesin family member 7 [K18806]
  109888462: growth arrest-specific 1 [K06232]
  109889500: casein kinase I isoform X1 [K08958; EC 2.7.11.1]
  ccnd2a (109889568): G1/S-specific cyclin-D2 [K10151]
  109889644: G1/S-specific cyclin-D1 [K04503]
  109889742: suppressor of fused [K06229]
  109890135: zinc finger protein GLI1 [K16797]
  109890624: zinc finger protein GLI2 [K16798]
  109890683: glycogen synthase kinase-3 beta isoform X2 [K03083; EC 2.7.11.26]
  109891942: probable E3 ubiquitin-protein ligase MGRN1 isoform X1 [K10604; EC 2.3.2.27]
  109892006: E3 ubiquitin-protein ligase SMURF2-like isoform X1 [K04678; EC 2.3.2.26]
  evc2 (109892098): limbin isoform X2 [K19608]
  109892391: growth arrest-specific 1 [K06232]
  109892548: F-box/WD repeat-containing protein 11 isoform X1 [K03362]
  109892693: arrestin red cell isoform X1 [K04439]
  109894934: patched 1 [K06225]
  109894980: signal peptide, CUB and EGF-like domain-containing protein 2 [K24706]
  109895234: kinesin family member 7 [K18806]
  109895467: G1/S-specific cyclin-D1 [K04503]
  arrb2b (109896346): arrestin red cell-like isoform X1 [K04439]
  109896687: G1/S-specific cyclin-D2 [K10151]
  109897410: G1/S-specific cyclin-D2 [K10151]
  109897913: casein kinase I isoform X1 [K08958; EC 2.7.11.1]
  109898482: probable E3 ubiquitin-protein ligase MGRN1 isoform X1 [K10604; EC 2.3.2.27]
  109898597: casein kinase I [K08960; EC 2.7.11.1]
  109898663: E3 ubiquitin-protein ligase SMURF2 isoform X1 [K04678; EC 2.3.2.26]
  evc (109898666): ellis-van Creveld syndrome protein [K19605]
  109898739: cAMP-dependent protein kinase catalytic subunit alpha isoform X1 [K04345; EC 2.7.11.11]
  109899051: sonic hedgehog protein A-like [K11988]
  109899261: brother of CDO [K20020]
  109899300: apoptosis regulator Bcl-2-like [K02161]
  109899441: zinc finger protein GLI3 [K06230]
  109899565: suppressor of fused [K06229]
  hhat (109899805): protein-cysteine N-palmitoyltransferase HHAT [K24678; EC 2.3.1.-]
  109900002: casein kinase I-like [K08960; EC 2.7.11.1]
  109900054: modulator of smoothened protein [K23663]
  megf8 (109900724): multiple epidermal growth factor-like domains protein 8 isoform X1 [K23664]
  109900808: protein dispatched 1 [K24680]
  109901298: hedgehog interacting protein [K06231]
  csnk1g2b (109902576): casein kinase I isoform X3 [K08958; EC 2.7.11.1]
  efcab7 (109902853): EF-hand calcium-binding domain-containing protein 7 [K23852]
  109905049: casein kinase I isoform X2 [K08957; EC 2.7.11.1]
  109905363: cullin-3 [K03869]
  109906701: zinc finger protein GLI2 [K16798]
  109906776: glycogen synthase kinase-3 beta-like isoform X1 [K03083; EC 2.7.11.26]
  109908822: zinc finger protein GLI3 [K06230]
  109908846: cullin-3-like isoform X2 [K03869]
  109909585: sonic hedgehog protein A-like [K11988]
  109909828: apoptosis regulator Bcl-2-like [K02161]
  109909883: brother of CDO [K20020]
  cul1b (109909924): cullin-1 [K03347]
  116352791: IQ domain-contaning protein E [K24677]
  ptch1 (116357717): LOW QUALITY PROTEIN: protein patched homolog 1 [K06225]
  116357801: casein kinase I-like isoform X1 [K08958; EC 2.7.11.1]
  116359836: LOW QUALITY PROTEIN: casein kinase I-like [K08959; EC 2.7.11.1]
  smurf1 (116359917): E3 ubiquitin-protein ligase SMURF1 isoform X1 [K04678; EC 2.3.2.26]
  116366453: smoothened homolog [K06226]
  116374883: growth arrest-specific 1 [K06232]

Compounds on the reference map, across all species
3',5'-Cyclic AMP

Related pathways
  Ubiquitin mediated proteolysis
